Organism: Homo sapiens

Components:
1. ACTN1 (Alpha-actinin-1, UniProt P12814)
2. RRAS2 (Ras-related protein R-Ras2, UniProt P62070)

hu.MAP: huMAP3_05633.1
Evidence: machine learning method evidence used in automatic assertion (ECO:0008004)

Complex: Predicted complex ACTN1-RRAS2
Complex Portal accession: CPX-14974